Steroid biosynthesis in Rhipidura dahli

Class: Lipid metabolism. Proteins placed by automatic annotation (unreviewed entries).

Other members. Genes: Cyp17a1 (RHIDAH_R03754, A0A7K9WE09)
